alpha-Linolenic acid metabolism - Anser cygnoides (swan goose)
KEGG pathway acyg00592
Organism: Anser cygnoides (swan goose) (Eukaryotes > Animals > Birds > Anseriformes)
Genes are placed on KEGG's reference pathway by orthology. The organism may not use every step.
Class: Metabolism > Lipid metabolism

Reactions
- OPC8-CoA => trans-2-Enoyl-OPC8-CoA. OPC8-CoA + FAD <=> trans-2-Enoyl-OPC8-CoA + FADH2 (R07888, EC 1.3.3.6). Catalysed by acyl-CoA oxidase: ACOX1 (106034764), ACOX3 (106034787).
- 3-Oxo-OPC8-CoA => OPC6-CoA. OPC6-CoA + Acetyl-CoA <=> CoA + 3-Oxo-OPC8-CoA (R07891, EC 2.3.1.16). Catalysed by acetyl-CoA acyltransferase 1: ACAA1 (106036840).
- OPC6-CoA => trans-2-Enoyl-OPC6-CoA. OPC6-CoA + FAD <=> trans-2-Enoyl-OPC6-CoA + FADH2 (R07892, EC 1.3.3.6). Catalysed by acyl-CoA oxidase: ACOX1, ACOX3.
- 3-Oxo-OPC6-CoA => OPC4-CoA. OPC4-CoA + Acetyl-CoA <=> CoA + 3-Oxo-OPC6-CoA (R07895, EC 2.3.1.16). Catalysed by acetyl-CoA acyltransferase 1: ACAA1.
- OPC4-CoA => trans-2-Enoyl-OPC4-CoA. OPC4-CoA + FAD <=> trans-2-Enoyl-OPC4-CoA + FADH2 (R07896, EC 1.3.3.6). Catalysed by acyl-CoA oxidase: ACOX1, ACOX3.
- 3-Oxo-OPC4-CoA => (+)-7-Isojasmonic acid CoA. (+)-7-Isojasmonic acid CoA + Acetyl-CoA <=> CoA + 3-Oxo-OPC4-CoA (R07899, EC 2.3.1.16). Catalysed by acetyl-CoA acyltransferase 1: ACAA1.
- (9Z,12Z,15Z)-Octadecatrienoic acid => Stearidonic acid. (9Z,12Z,15Z)-Octadecatrienoic acid + Reduced acceptor + Oxygen <=> Stearidonic acid + Acceptor + 2 H2O (R07861, EC 1.14.19.-). Catalysed by acyl-CoA 6-desaturase (Delta-6 desaturase): FADS2 (106033870).
- Phosphatidylcholine => (9Z,12Z,15Z)-Octadecatrienoic acid. Phosphatidylcholine + H2O <=> 1-Acyl-sn-glycero-3-phosphocholine + (9Z,12Z,15Z)-Octadecatrienoic acid (R07859, EC 3.1.1.4). Catalysed by secretory phospholipase A2: PLA2G12B (106030604), 106037987, PLA2G12A (106038613), 106040244, 106040245, PLA2G10 (106041204), PLA2G3 (125180556), PROCA1 (125183226); phospholipase B1, membrane-associated: PLB1 (106029775); cytosolic phospholipase A2: PLA2G4A (106034055), 106040722, PLA2G4F (106042951), 106042968, 106042978, 106042985, 106043041, PLA2G4C (106045964); calcium-independent phospholipase A2: PLA2G6 (106035895).
